A KEGG organism pathway
Organism: Alistipes dispar (Prokaryotes > Bacteria > Bacteroidota > Alistipes)
Projected from a reference pathway through KEGG orthologs, so not all of it need apply to this organism.

Reactions
  Digalactosylceramide => Galactosylceramide. Digalactosylceramide + H2O <=> Galactosylceramide + D-Galactose (R04019, EC 3.2.1.22). Catalysed by alpha-galactosidase: A5CPEGH6_11100, A5CPEGH6_12420, A5CPEGH6_15780.
  Glucosylceramide => N-Acylsphingosine. Glucosylceramide + H2O <=> D-Glucose + N-Acylsphingosine (R01498, EC 3.2.1.45). Catalysed by glucosylceramidase: A5CPEGH6_09290.
  Lactosylceramide => Glucosylceramide. Lactosylceramide + H2O <=> Glucosylceramide + D-Galactose (R03355, EC 3.2.1.23). Catalysed by beta-galactosidase: A5CPEGH6_06540, A5CPEGH6_13030, A5CPEGH6_17830, A5CPEGH6_18730, A5CPEGH6_19340, A5CPEGH6_23160.
  Gangliotriaosylceramide-II3 sulfate => Lactosylceramide sulfate. Gangliotriaosylceramide-II3 sulfate + H2O <=> Lactosylceramide sulfate + N-Acetyl-D-galactosamine (R12963, EC 3.2.1.52). Catalysed by hexosaminidase: A5CPEGH6_04600, A5CPEGH6_09790, A5CPEGH6_09800, A5CPEGH6_16540, A5CPEGH6_17590, A5CPEGH6_22540.
  GM4 => Galactosylceramide. Galactosylceramide + N-Acetylneuraminate <=> GM4 + H2O (R04018, EC 3.2.1.18). Catalysed by sialidase-1: nanH (A5CPEGH6_05410).
  Globoside => alpha-D-Galactosyl-(1->4)-beta-D-galactosyl-(1->4)-beta-D-glucosyl-(1<->1)-ceramide. alpha-D-Galactosyl-(1->4)-beta-D-galactosyl-(1->4)-beta-D-glucosyl-(1<->1)-ceramide + N-Acetyl-D-galactosamine <=> Globoside + H2O (R04184, EC 3.2.1.52). Catalysed by hexosaminidase: A5CPEGH6_04600, A5CPEGH6_09790, A5CPEGH6_09800, A5CPEGH6_16540, A5CPEGH6_17590, A5CPEGH6_22540.
  alpha-D-Galactosyl-(1->4)-beta-D-galactosyl-(1->4)-beta-D-glucosyl-(1<->1)-ceramide => Lactosylceramide. alpha-D-Galactosyl-(1->4)-beta-D-galactosyl-(1->4)-beta-D-glucosyl-(1<->1)-ceramide + H2O <=> D-Galactose + Lactosylceramide (R03618, EC 3.2.1.22). Catalysed by alpha-galactosidase: A5CPEGH6_11100, A5CPEGH6_12420, A5CPEGH6_15780.
  N-Acetyl-D-galactosaminyl-(N-acetylneuraminyl)-D-galactosyl-D-glucosylceramide => GM3. N-Acetyl-D-galactosaminyl-(N-acetylneuraminyl)-D-galactosyl-D-glucosylceramide + H2O <=> GM3 + N-Acetyl-D-galactosamine (R04586, EC 3.2.1.52). Catalysed by hexosaminidase: A5CPEGH6_04600, A5CPEGH6_09790, A5CPEGH6_09800, A5CPEGH6_16540, A5CPEGH6_17590, A5CPEGH6_22540.
  GM3 => Lactosylceramide. Lactosylceramide + N-Acetylneuraminate <=> GM3 + H2O (R03491, EC 3.2.1.18). Catalysed by sialidase-1: nanH.
  GA2 => Lactosylceramide. GA2 + H2O <=> Lactosylceramide + N-Acetyl-D-galactosamine (R03492, EC 3.2.1.52). Catalysed by hexosaminidase: A5CPEGH6_04600, A5CPEGH6_09790, A5CPEGH6_09800, A5CPEGH6_16540, A5CPEGH6_17590, A5CPEGH6_22540.
  D-Glucosylsphingosine => Sphingosine. D-Glucosylsphingosine + H2O <=> D-Glucose + Sphingosine (R13178, EC 3.2.1.45). Catalysed by glucosylceramidase: A5CPEGH6_09290.

Name of this pathway: Sphingolipid metabolism - Alistipes dispar
KEGG pathway ada00600
Class: Metabolism > Lipid metabolism
